Metabolic network seed_Seed224326_1 of Borreliella burgdorferi (strain ATCC 35210 / DSM 4680 / CIP 102532 / B31) (Borrelia burgdorferi): one group of reactions.

- ATP:NAD+ 2'-phosphotransferase (rxn00077): ADP + NADP(+) + H(+) <=> NAD(+) + ATP [cytoplasm]. Genes: peg.695
- NAD kinase (dTTP) (rxn10060): NAD(+) + dTTP <=> NADP(+) + dTDP + H(+) [cytoplasm]. Genes: peg.695
- ATP:dTDP phosphotransferase (rxn01512): ADP + dTTP <=> ATP + dTDP [cytoplasm]. Genes: peg.847
- ATP:dUDP phosphotransferase (rxn01678): ADP + dUTP <=> ATP + dUDP [cytoplasm]. Genes: peg.847
- ATP:dCDP phosphotransferase (rxn01673): ADP + dCTP <=> ATP + dCDP [cytoplasm]. Genes: peg.847
- ATP:dADP phosphotransferase (rxn00839): ADP + dATP <=> ATP + dADP [cytoplasm]. Genes: peg.847
- ATP:pantothenate 4'-phosphotransferase (rxn12510): ADP + H(+) + (R)-4'-phosphopantothenate <=> ATP + (R)-pantothenate [cytoplasm]. Genes: peg.911
- ATP:pyridoxal 5'-phosphotransferase (rxn01807): ADP + H(+) + pyridoxamine 5'-phosphate <=> ATP + pyridoxamine [cytoplasm]. Genes: peg.1152
- ATP:pyridoxal 5'-phosphotransferase (rxn00124): ADP + pyridoxal 5'-phosphate + H(+) <=> ATP + pyridoxal [cytoplasm]. Genes: peg.1152
- ATP:pyridoxine 5'-phosphotransferase (rxn01396): ADP + H(+) + pyridoxine 5'-phosphate <=> ATP + pyridoxine [cytoplasm]. Genes: peg.1152
- ATP:pyruvate 2-O-phosphotransferase (rxn00148): ADP + H(+) + phosphoenolpyruvate <=> ATP + pyruvate [cytoplasm]. Genes: peg.732
- ATP:2,3,2',3'-tetrakis(3-hydroxytetradecanoyl)-D-glucosaminyl-beta-D-1,6-glucosaminyl-alpha-phosphate 4-O'-phosphotransferase (rxn03181): ADP + H(+) + lipid IVA (E. coli) <=> ATP + lipid A disaccharide (E. coli) [cytoplasm]
- Phosphatidylglycerol synthase (n-C14:0) (rxn09109): CMP + Phosphatidylglycerophosphate (ditetradecanoyl, n-C14:0) <=> sn-glycerol 3-phosphate + CDP-1,2-ditetradecanoylglycerol [cytoplasm]. Genes: peg.1105
- Phosphatidylglycerol synthase (n-C14:1) (rxn09110): CMP + Phosphatidylglycerophosphate (ditetradec-7-enoyl, n-C14:1) <=> sn-glycerol 3-phosphate + CDP-1,2-ditetradec-7-enoylglycerol [cytoplasm]. Genes: peg.1105
- Phosphatidylglycerol synthase (n-C18:1) (rxn09114): CMP + Phosphatidylglycerophosphate (dioctadec-11-enoyl, n-C18:1) <=> sn-glycerol 3-phosphate + CDP-1,2-dioctadec-11-enoylglycerol [cytoplasm]. Genes: peg.1105
- Phosphatidylserine syntase (n-C12:0) (rxn09205): CDP-1,2-didodecanoylglycerol + L-serine => CMP + phosphatidylserine didodecanoyl [cytoplasm]. Genes: peg.633
- Phosphatidylserine syntase (n-C14:0) (rxn09206): CDP-1,2-ditetradecanoylglycerol + L-serine => CMP + phosphatidylserine ditetradecanoyl [cytoplasm]. Genes: peg.633
- Phosphatidylserine syntase (n-C14:1) (rxn09207): CDP-1,2-ditetradec-7-enoylglycerol + L-serine => CMP + phosphatidylserine ditetradec-7-enoyl [cytoplasm]. Genes: peg.633
- Phosphatidylserine syntase (n-C16:1) (rxn09209): CDP-1,2-dihexadec-9-enoylglycerol + L-serine => CMP + phosphatidylserine dihexadec-9-enoyl [cytoplasm]. Genes: peg.633
- Phosphatidylserine syntase (n-C18:1) (rxn09211): CDP-1,2-dioctadec-11-enoylglycerol + L-serine => CMP + phosphatidylserine dioctadec-11-enoyl [cytoplasm]. Genes: peg.633
- isoheptadecanoyl-phosphatidate cytidylyltransferase (rxn10220): CTP + 1,2-diisoheptadecanoyl-sn-glycerol 3-phosphate <=> diphosphate + CDP-1,2-diisoheptadecanoylglycerol [cytoplasm]. Genes: peg.1346 or peg.378 or peg.503
- anteisoheptadecanoyl-phosphatidate cytidylyltransferase (rxn10221): CTP + 1,2-dianteisoheptadecanoyl-sn-glycerol 3-phosphate <=> diphosphate + CDP-1,2-dianteisoheptadecanoylglycerol [cytoplasm]. Genes: peg.1346 or peg.378 or peg.503
- isotetradecanoyl-phosphatidate cytidylyltransferase (rxn10222): CTP + 1,2-diisotetradecanoyl-sn-glycerol 3-phosphate <=> diphosphate + CDP-1,2-diisotetradecanoylglycerol [cytoplasm]. Genes: peg.1346 or peg.378 or peg.503
- isopentadecanoyl-phosphatidate cytidylyltransferase (rxn10223): CTP + 1,2-diisopentadecanoyl-sn-glycerol 3-phosphate <=> diphosphate + CDP-1,2-diisopentadecanoylglycerol [cytoplasm]. Genes: peg.1346 or peg.378 or peg.503
- anteisopentadecanoyl-phosphatidate cytidylyltransferase (rxn10224): CTP + 1,2-dianteisopentadecanoyl-sn-glycerol 3-phosphate <=> diphosphate + CDP-1,2-dianteisopentadecanoylglycerol [cytoplasm]. Genes: peg.1346 or peg.378 or peg.503
- isohexadecanoyl-phosphatidate cytidylyltransferase (rxn10225): CTP + 1,2-diisohexadecanoyl-sn-glycerol 3-phosphate <=> diphosphate + CDP-1,2-diisohexadecanoylglycerol [cytoplasm]. Genes: peg.1346 or peg.378 or peg.503
- isoheptadecanoyl-CDPdiacylglycerol-serine O-phosphatidyltransferase (rxn10226): L-serine + CDP-1,2-diisoheptadecanoylglycerol => CMP + Diisoheptadecanoylphosphatidylserine [cytoplasm]. Genes: peg.633
- anteisoheptadecanoyl-CDPdiacylglycerol-serine O-phosphatidyltransferase (rxn10227): L-serine + CDP-1,2-dianteisoheptadecanoylglycerol => CMP + Dianteisoheptadecanoylphosphatidylserine [cytoplasm]. Genes: peg.633
- isotetradecanoyl-CDPdiacylglycerol-serine O-phosphatidyltransferase (rxn10228): L-serine + CDP-1,2-diisotetradecanoylglycerol => CMP + Diisotetradecanoylphosphatidylserine [cytoplasm]. Genes: peg.633
- isopentadecanoyl-CDPdiacylglycerol-serine O-phosphatidyltransferase (rxn10229): L-serine + CDP-1,2-diisopentadecanoylglycerol => CMP + Diisopentadecanoylphosphatidylserine [cytoplasm]. Genes: peg.633
- anteisopentadecanoyl-CDPdiacylglycerol-serine O-phosphatidyltransferase (rxn10230): L-serine + CDP-1,2-dianteisopentadecanoylglycerol => CMP + Dianteisopentadecanoylphosphatidylserine [cytoplasm]. Genes: peg.633
- isohexadecanoyl-CDPdiacylglycerol-serine O-phosphatidyltransferase (rxn10231): L-serine + CDP-1,2-diisohexadecanoylglycerol => CMP + Diisohexadecanoylphosphatidylserine [cytoplasm]. Genes: peg.633
- isoheptadecanoyl-CDPdiacylglycerol:sn-glycerol-3-phosphate 3-phosphatidyltransferase (rxn10259): CMP + Diisoheptadecanoylphosphatidylglycerophosphate <=> sn-glycerol 3-phosphate + CDP-1,2-diisoheptadecanoylglycerol [cytoplasm]. Genes: peg.1105
- anteisoheptadecanoyl-CDPdiacylglycerol:sn-glycerol-3-phosphate 3-phosphatidyltransferase (rxn10260): CMP + Dianteisoheptadecanoylphosphatidylglycerophosphate <=> sn-glycerol 3-phosphate + CDP-1,2-dianteisoheptadecanoylglycerol [cytoplasm]. Genes: peg.1105
- isotetradecanoyl-CDPdiacylglycerol:sn-glycerol-3-phosphate 3-phosphatidyltransferase (rxn10261): CMP + Diisotetradecanoylphosphatidylglycerophosphate <=> sn-glycerol 3-phosphate + CDP-1,2-diisotetradecanoylglycerol [cytoplasm]. Genes: peg.1105
- isopentadecanoyl-CDPdiacylglycerol:sn-glycerol-3-phosphate 3-phosphatidyltransferase (rxn10262): CMP + Diisopentadecanoylphosphatidylglycerophosphate <=> sn-glycerol 3-phosphate + CDP-1,2-diisopentadecanoylglycerol [cytoplasm]. Genes: peg.1105
- anteisopentadecanoyl-CDPdiacylglycerol:sn-glycerol-3-phosphate 3-phosphatidyltransferase (rxn10263): CMP + Dianteisopentadecanoylphosphatidylglycerophosphate <=> sn-glycerol 3-phosphate + CDP-1,2-dianteisopentadecanoylglycerol [cytoplasm]. Genes: peg.1105
- isohexadecanoyl-CDPdiacylglycerol:sn-glycerol-3-phosphate 3-phosphatidyltransferase (rxn10264): CMP + Diisohexadecanoylphosphatidylglycerophosphate <=> sn-glycerol 3-phosphate + CDP-1,2-diisohexadecanoylglycerol [cytoplasm]. Genes: peg.1105
- ATP:(R)-mevalonate 5-phosphotransferase (rxn01607): ADP + H(+) + (R)-5-phosphomevalonate <=> (R)-mevalonate + ATP [cytoplasm]. Genes: peg.1072
- UDP-N-acetylmuramoyl-L-alanyl-gamma-D-glutamyl-meso-2,6-diaminopimeloyl-D-alanyl-D-alanine:undecaprenyl-phosphate phospho-N-acetylmuramoyl-pentapeptide-transferase (rxn03904): UMP + di-trans,octa-cis-undecaprenyl diphospho-N-acetyl-alpha-D-muramoyl-L-alanyl-D-glutamyl-meso-2,6-diaminopimeloyl-D-alanyl-D-alanine <=> all-trans-undecaprenyl phosphate + UDP-N-acetylmuramoyl-L-alanyl-D-glutamyl-6-carboxy-L-lysyl-D-alanyl- D-alanine [cytoplasm]. Genes: peg.687
- Phosphatidylglycerol synthase (n-C16:0) (rxn09111): CMP + Phosphatidylglycerophosphate dihexadecanoyl <=> sn-glycerol 3-phosphate + CDP-1,2-dihexadecanoylglycerol [cytoplasm]. Genes: peg.1105
- Phosphatidylglycerol synthase (n-C16:1) (rxn09112): CMP + Phosphatidylglycerophosphate dihexadec-9-enoyl <=> sn-glycerol 3-phosphate + CDP-1,2-dihexadec-9-enoylglycerol [cytoplasm]. Genes: peg.1105
- Phosphatidylglycerol synthase (n-C18:0) (rxn09113): CMP + Phosphatidylglycerophosphate dioctadecanoyl <=> 1,2-dioctadecanoyl-sn-glycero-3-cytidine 5'-diphosphate + sn-glycerol 3-phosphate [cytoplasm]. Genes: peg.1105
- ATP:(R)-5-phosphomevalonate phosphotransferase (rxn02322): ADP + (R)-5-diphosphomevalonate <=> ATP + (R)-5-phosphomevalonate [cytoplasm]. Genes: peg.1071
- Phosphatidylserine syntase (n-C16:0) (rxn09208): CDP-1,2-dihexadecanoylglycerol + L-serine => CMP + phosphatidylserine dihexadecanoyl [cytoplasm]. Genes: peg.633
- Phosphatidylserine syntase (n-C18:0) (rxn09210): 1,2-dioctadecanoyl-sn-glycero-3-cytidine 5'-diphosphate + L-serine => CMP + phosphatidylserine dioctadecanoyl [cytoplasm]. Genes: peg.633
- UTP:N-acetyl-alpha-D-glucosamine-1-phosphate uridylyltransferase (rxn00293): UTP + N-acetyl-D-mannosamine 1-phosphate + H(+) <=> diphosphate + UDP-N-acetyl-alpha-D-glucosamine [cytoplasm]
- UDPMurAc(oyl-L-Ala-D-gamma-Glu-L-Lys-D-Ala-D-Ala):undecaprenyl-phosphate phospho-N-acetylmuramoyl-pentapeptide-transferase (rxn03903): UMP + Mur2Ac(oyl-L-Ala-gamma-D-Glu-L-Lys-D-Ala-D-Ala)-di-trans,octa-cis-undecaprenyl diphosphate <=> all-trans-undecaprenyl phosphate + UDP-N-acetyl-alpha-D-muramoyl-L-alanyl-gamma-D-glutamyl-L-lysyl-D-alanyl-D-alanine [cytoplasm]. Genes: peg.687
- ATP:D-glycero-beta-D-manno-heptose 7-phosphate 1-phosphotransferase (rxn03918): ADP + D-glycero-beta-D-manno-heptose 1,7-bisphosphate + H(+) <=> ATP + D-glycero-beta-D-manno-heptose 7-phosphate [cytoplasm]
- CoA:apo-[acyl-carrier-protein] pantetheinephosphotransferase (rxn06023): adenosine 3',5'-bisphosphate + ACP <=> CoA + Apoprotein [acyl carrier protein] [cytoplasm]. Genes: peg.394
- CDP-diacylglycerol synthetase (n-C14:0) (rxn08307): CTP + 1,2-ditetradecanoyl-sn-glycerol 3-phosphate <=> diphosphate + CDP-1,2-ditetradecanoylglycerol [cytoplasm]. Genes: peg.1346 or peg.378 or peg.503
- CDP-diacylglycerol synthetase (n-C14:1) (rxn08308): CTP + 1,2-ditetradec-7-enoyl-sn-glycerol 3-phosphate <=> diphosphate + CDP-1,2-ditetradec-7-enoylglycerol [cytoplasm]. Genes: peg.1346 or peg.378 or peg.503
- CDP-diacylglycerol synthetase (n-C16:0) (rxn08309): CTP + 1,2-dihexadecanoyl-sn-glycerol 3-phosphate <=> diphosphate + CDP-1,2-dihexadecanoylglycerol [cytoplasm]. Genes: peg.1346 or peg.378 or peg.503
- CDP-diacylglycerol synthetase (n-C16:1) (rxn08310): CTP + 1,2-dihexadec-9-enoyl-sn-glycerol 3-phosphate <=> diphosphate + CDP-1,2-dihexadec-9-enoylglycerol [cytoplasm]. Genes: peg.1346 or peg.378 or peg.503
- CDP-diacylglycerol synthetase (n-C18:0) (rxn08311): CTP + 1,2-dioctadecanoyl-sn-glycerol 3-phosphate <=> diphosphate + 1,2-dioctadecanoyl-sn-glycero-3-cytidine 5'-diphosphate [cytoplasm]. Genes: peg.1346 or peg.378 or peg.503
- CDP-diacylglycerol synthetase (n-C18:1) (rxn08312): CTP + 1,2-dioctadec-11-enoyl-sn-glycerol 3-phosphate <=> diphosphate + CDP-1,2-dioctadec-11-enoylglycerol [cytoplasm]. Genes: peg.1346 or peg.378 or peg.503
- ATP:deoxyguanosine 5'-phosphotransferase (rxn01444): ADP + H(+) + dGMP <=> ATP + 2'-deoxyguanosine [cytoplasm]. Genes: peg.623
- ATP:GMP phosphotransferase (rxn00239): GMP + ATP <=> GDP + ADP [cytoplasm]
- ATP:GTP 3'-diphosphotransferase (rxn00303): GTP + ATP <=> AMP + guanosine 3'-diphosphate 5'-triphosphate [cytoplasm]. Genes: peg.582
- ATP:UDP phosphotransferase (rxn00117): UTP + ADP <=> UDP + ATP [cytoplasm]. Genes: peg.847
- ATP:CDP phosphotransferase (rxn00409): CDP + ATP <=> CTP + ADP [cytoplasm]. Genes: peg.847
- ATP:nicotinamide-nucleotide adenylyltransferase (rxn02155): deamido-NAD(+) + diphosphate <=> nicotinate beta-D-ribonucleotide + ATP + H(+) [cytoplasm]. Genes: peg.1166
- Phosphatidylglycerol synthase (n-C12:0) (rxn09108): CMP + Phosphatidylglycerophosphate (didodecanoyl, n-C12:0) <=> sn-glycerol 3-phosphate + CDP-1,2-didodecanoylglycerol [cytoplasm]. Genes: peg.1105
- ATP:UMP phosphotransferase (rxn00119): UDP + ADP <=> UMP + ATP [cytoplasm]
- ATP:uridine 5'-phosphotransferase (rxn00709): uridine + ATP <=> ADP + UMP + H(+) [cytoplasm]. Genes: peg.399
- GTP:uridine 5'-phosphotransferase (rxn00713): uridine + GTP <=> GDP + UMP + H(+) [cytoplasm]. Genes: peg.399
- UTP:cytidine 5'-phosphotransferase (rxn00368): UTP + cytidine <=> UDP + CMP + H(+) [cytoplasm]. Genes: peg.399
- ITP:cytidine 5'-phosphotransferase (rxn00707): CMP + IDP + H(+) <=> ITP + cytidine [cytoplasm]. Genes: peg.1203 or peg.512
- ATP:IDP phosphotransferase (rxn00515): ITP + ADP <=> IDP + ATP [cytoplasm]. Genes: peg.847
- ATP:D-ribose-5-phosphate diphosphotransferase (rxn00770): alpha-D-ribofuranose 5-phosphate + ATP <=> 5-phospho-alpha-D-ribose 1-diphosphate + AMP + 3 H(+) [cytoplasm]. Genes: peg.928
- ITP:uridine 5'-phosphotransferase (rxn00715): uridine + ITP <=> IDP + UMP + H(+) [cytoplasm]. Genes: peg.399
- ATP:pantetheine-4'-phosphate adenylyltransferase (rxn02175): 3'-dephospho-CoA + diphosphate <=> ATP + H(+) + (R)-4'-phosphopantetheine [cytoplasm]. Genes: peg.1086
- ATP:GDP phosphotransferase (rxn00237): GDP + ATP <=> GTP + ADP [cytoplasm]. Genes: peg.847
- ATP:CMP phosphotransferase (rxn00364): CDP + ADP <=> CMP + ATP [cytoplasm]. Genes: peg.1203 or peg.512
- CDP-diacylglycerol synthetase (n-C12:0) (rxn08306): CTP + 1,2-didodecanoyl-sn-glycerol 3-phosphate <=> diphosphate + CDP-1,2-didodecanoylglycerol [cytoplasm]. Genes: peg.1346 or peg.378 or peg.503
- ATP:dephospho-CoA 3'-phosphotransferase (rxn00100): 3'-dephospho-CoA + ATP => ADP + CoA + H(+) [cytoplasm]. Genes: peg.931
- ATP:3-phospho-D-glycerate 1-phosphotransferase (rxn01100): (2R)-3-phospho-glyceroyl phosphate + ADP <=> ATP + (2R)-3-phosphoglycerate [cytoplasm]. Genes: peg.440
- ATP:glycerol 3-phosphotransferase (rxn00615): ADP + sn-glycerol 3-phosphate + H(+) <=> ATP + glycerol [cytoplasm]. Genes: peg.625
- diphosphate:D-fructose-6-phosphate 1-phosphotransferase (rxn00551): beta-D-fructose 6-phosphate + diphosphate <=> beta-D-fructose 1,6-bisphosphate + H(+) + phosphate [cytoplasm]. Genes: peg.1111 or peg.404
- dTTP:alpha-D-glucose-1-phosphate thymidylyltransferase (rxn01675): diphosphate + dTDP-alpha-D-glucose <=> alpha-D-glucose 1-phosphate + H(+) + dTTP [cytoplasm]
- ATP:D-tagatose-6-phosphate 1-phosphotransferase (rxn02314): D-tagatofuranose 6-phosphate + ATP <=> ADP + D-tagatofuranose 1,6-bisphosphate + H(+) [cytoplasm]. Genes: peg.1014
- ATP:D-fructose-1-phosphate 6-phosphotransferase (rxn01492): ADP + beta-D-fructose 1,6-bisphosphate + H(+) <=> beta-D-fructose 1-phosphate + ATP [cytoplasm]. Genes: peg.1014
- CTP:3-deoxy-D-manno-octulosonate cytidylyltransferase (rxn02405): CTP + 3-deoxy-D-manno-octulosonate => diphosphate + CMP-3-deoxy-beta-D-manno-octulosonate [cytoplasm]
- UTP:alpha-D-glucose-1-phosphate uridylyltransferase (rxn00213): UTP + alpha-D-glucose 1-phosphate + H(+) <=> diphosphate + UDP-alpha-D-glucose [cytoplasm]. Genes: peg.591
- ATP:cytidine 5'-phosphotransferase (rxn00365): CMP + ADP + H(+) <=> cytidine + ATP [cytoplasm]. Genes: peg.399
- GTP:cytidine 5'-phosphotransferase (rxn00369): GDP + CMP + H(+) <=> GTP + cytidine [cytoplasm]. Genes: peg.399
- ATP:D-glycero-beta-D-manno-heptose 1-phosphate adenylyltransferase (rxn03916): ADP-D-glycero-beta-D-manno-heptose + diphosphate <=> D-glycero-beta-D-manno-heptose 1-phosphate + ATP + H(+) [cytoplasm]
- ATP:riboflavin 5'-phosphotransferase (rxn00392): ADP + FMN <=> ATP + 2 H(+) + riboflavin [cytoplasm]
- ATP:FMN adenylyltransferase (rxn00122): FMN + ATP + H(+) => diphosphate + FAD [cytoplasm]
- ATP:acetate phosphotransferase (rxn00225): ADP + acetyl phosphate <=> ATP + acetate [cytoplasm]. Genes: peg.1006
- ATP:AMP phosphotransferase (rxn00097): 2 ADP <=> AMP + ATP [cytoplasm]. Genes: peg.801
- adenylate kinase (Inorganic triphosphate) (rxn10052): ADP + diphosphate <=> AMP + H(+) + triphosphate [cytoplasm]. Genes: peg.801
- ATP:nicotinamide-nucleotide adenylyltransferase (rxn00105): diphosphate + NAD(+) <=> ATP + H(+) + beta-nicotinamide D-ribonucleotide [cytoplasm]. Genes: peg.1166
- ATP:propanoate phosphotransferase (rxn00985): propanoate + ATP <=> ADP + propanoyl phosphate [cytoplasm]. Genes: peg.1006
- ATP:dAMP phosphotransferase (rxn01127): ADP + dADP <=> ATP + dAMP [cytoplasm]. Genes: peg.801
- ATP:dGDP phosphotransferase (rxn01353): ADP + dGTP <=> ATP + dGDP [cytoplasm]. Genes: peg.847
- ATP:dCMP phosphotransferase (rxn01219): ADP + dCDP <=> ATP + dCMP [cytoplasm]. Genes: peg.1203 or peg.512
- ATP:deoxyadenosine 5'-phosphotransferase (rxn01508): ADP + H(+) + dAMP <=> ATP + 2'-deoxyadenosine [cytoplasm]. Genes: peg.623
- Phosphoenolpyruvate:glycerone phosphotransferase (rxn00745): pyruvate + dihydroxyacetone phosphate <=> dihydroxyacetone + phosphoenolpyruvate [cytoplasm]. Genes: peg.941 and peg.942
- ATP:dTMP phosphotransferase (rxn01513): ADP + dTDP <=> ATP + dTMP [cytoplasm]. Genes: peg.1177
- ATP:deoxyuridine 5'-phosphotransferase (rxn01518): ADP + H(+) + dUMP <=> ATP + 2'-deoxyuridine [cytoplasm]

Group: Transferases: transferring phosphorus-containing groups (EC 2.7)
